# Phytohormone action > signalling peptides > NCRP (non-cysteine-rich-peptide) category > CLE-TDIF-peptide activity > TDIF-precursor polypeptide

Organism: Sequoiadendron giganteum
Source: MapMan bin assignment (PLAZA 5.0)

Genes assigned to this bin (3):
- SEGI_03810
- SEGI_22622
- SEGI_27711

Identifier: 11.10.1.9.1
Parent bin: Phytohormone action > signalling peptides > NCRP (non-cysteine-rich-peptide) category > CLE-TDIF-peptide activity
